Pathway: Efferocytosis - Fusarium verticillioides
KEGG pathway fvr04148
Organism: Fusarium verticillioides (Eukaryotes > Fungi > Ascomycetes > Sordariomycetes)
The steps and any description are KEGG's general ones. This genome's genes are matched to them by orthology.
Class: Cellular Processes > Transport and catabolism

Interactions and regulation (reference wiring, genes placed by orthology):
- Key: -> activation, -| inhibition, => induced expression, =| repressed expression, --- binding, -+- dissociation, ..> indirect effect, -/- lost interaction, ... state change.
- FVEG_05248 [DRS2] --- FVEG_02764 [TMEM30]
- FVEG_05248 [DRS2] ... Phosphatidylserine
- FVEG_00504 [RAB5B] --- FVEG_16083 [VPS3] group (FVEG_16083 [VPS3], FVEG_16084 [VPS3], FVEG_14707 [VPS8], FVEG_09710 [VPS11], FVEG_09136 [VPS16], FVEG_07060 [VPS18], FVEG_05109 [VPS33A])
- FVEG_11368 [DUSP2S] -| FVEG_05063 [ERK]
- FVEG_05063 [ERK] => FVEG_01395 [ATP2A] (indirect effect)
- FVEG_02168 [PQLC2]/FVEG_06916 [PQLC2] ... L-Arginine
- FVEG_09710 [VPS11] group (FVEG_09710 [VPS11], FVEG_09136 [VPS16], FVEG_07060 [VPS18], FVEG_05109 [VPS33A], FVEG_11325 [VPS39], FVEG_04712 [VPS41]) --- FVEG_04809 [RAB7A]

Genes:
- FVEG_08919: sphingosine kinase [K04718; EC 2.7.1.91]
- FVEG_05063: CMGC/MAPK protein kinase [K04371; EC 2.7.11.24]
- FVEG_01395: Ca2+ transporting ATPase, sarcoplasmic/endoplasmic reticulum [K05853; EC 7.2.2.10]
- FVEG_04168: CMGC/MAPK/P38 protein kinase [K04441; EC 2.7.11.24]
- FVEG_11368: hypothetical protein [K04459; EC 3.1.3.16, 3.1.3.48]
- FVEG_05248: phospholipid-translocating ATPase [K14802; EC 7.6.2.1]
- FVEG_02764: hypothetical protein [K26935]
- FVEG_02447: Ras-like C3 botulinum toxin substrate 1 [K04392]
- FVEG_00504: GTP-binding protein ypt5 [K07888]
- FVEG_16083: hypothetical protein [K20177]
- FVEG_16084: hypothetical protein [K20177]
- FVEG_14707: hypothetical protein [K20178]
- FVEG_09710: hypothetical protein [K20179]
- FVEG_09136: hypothetical protein [K20180]
- FVEG_07060: hypothetical protein [K20181]
- FVEG_05109: lysine-specific histone demethylase 1 [K20182]
- FVEG_11325: hypothetical protein [K20183]
- FVEG_04712: hypothetical protein [K20184]
- FVEG_04809: Ras-like protein Rab7 [K07897; EC 3.6.5.2]
- FVEG_02168: hypothetical protein [K23678]
- FVEG_06916: hypothetical protein [K23678]
- FVEG_09613: hypothetical protein [K01476; EC 3.5.3.1]
- FVEG_11677: arginase [K01476; EC 3.5.3.1]
- FVEG_04532: ornithine decarboxylase [K01581; EC 4.1.1.17]
- FVEG_13530: hypothetical protein [K01581; EC 4.1.1.17]
- FVEG_06221: cytochrome b-c1 complex subunit Rieske, mitochondrial [K00411; EC 7.1.1.8]
- FVEG_02257: lysosomal acid lipase/cholesteryl ester hydrolase [K01052; EC 3.1.1.13]
